# Pentose phosphate pathway - Planococcus donghaensis
KEGG pathway pdg00030
Organism: Planococcus donghaensis (Prokaryotes > Bacteria > Bacilli > Planococcus)
Genes are placed on KEGG's reference pathway by orthology. The organism may not use every step.
Class: Metabolism > Carbohydrate metabolism

The pentose phosphate pathway is a process of glucose turnover that produces NADPH as reducing equivalents and pentoses as essential parts of nucleotides. There are two different phases in the pathway. One is irreversible oxidative phase in which glucose-6P is converted to ribulose-5P by oxidative decarboxylation, and NADPH is generated. The other is reversible non-oxidative phase in which phosphorylated sugars are interconverted to generate xylulose-5P, ribulose-5P, and ribose-5P. Phosphoribosyl pyrophosphate (PRPP) formed from ribose-5P is an activated compound used in the biosynthesis of histidine and purine/pyrimidine nucleotides. This pathway map also shows the Entner-Doudoroff pathway where 6-P-gluconate is dehydrated and then cleaved into pyruvate and glyceraldehyde-3P.

## Pentose phosphate pathway, non-oxidative phase, fructose-6P => ribose-5P (module M00007, complete in this genome)
1. D-Fructose 6-phosphate + D-Glyceraldehyde 3-phosphate <=> D-Erythrose 4-phosphate + D-Xylulose 5-phosphate (R01067, EC 2.2.1.1). Catalysed by transketolase: BCM40_06050.
2. D-Erythrose 4-phosphate + D-Fructose 6-phosphate <=> Sedoheptulose 7-phosphate + D-Glyceraldehyde 3-phosphate. Sedoheptulose 7-phosphate + D-Glyceraldehyde 3-phosphate <=> D-Erythrose 4-phosphate + D-Fructose 6-phosphate (R08575, EC 2.2.1.2). Catalysed by transaldolase: BCM40_03120.
3. Sedoheptulose 7-phosphate + D-Glyceraldehyde 3-phosphate <=> D-Ribose 5-phosphate + D-Xylulose 5-phosphate (R01641, EC 2.2.1.1). Catalysed by transketolase: BCM40_06050.
4. D-Xylulose 5-phosphate <=> D-Ribulose 5-phosphate. D-Ribulose 5-phosphate <=> D-Xylulose 5-phosphate (R01529, EC 5.1.3.1). Catalysed by ribulose-phosphate 3-epimerase: BCM40_05570.
5. D-Ribulose 5-phosphate <=> D-Ribose 5-phosphate. D-Ribose 5-phosphate <=> D-Ribulose 5-phosphate (R01056, EC 5.3.1.6). Catalysed by ribose 5-phosphate isomerase B: BCM40_03170.

## Pentose phosphate pathway (Pentose phosphate cycle) (module M00004, partly present)
1. beta-D-Glucose 6-phosphate => D-Glucono-1,5-lactone 6-phosphate. Reaction R02736 or R10907. No gene is listed for this step.
2. D-Glucono-1,5-lactone 6-phosphate => 6-Phospho-D-gluconate. D-Glucono-1,5-lactone 6-phosphate + H2O <=> 6-Phospho-D-gluconate (R02035, EC 3.1.1.31). Catalysed by 6-phosphogluconolactonase: BCM40_14505.
3. 6-Phospho-D-gluconate => D-Ribulose 5-phosphate. 6-Phospho-D-gluconate + NADP+ <=> D-Ribulose 5-phosphate + CO2 + NADPH + H+ (R01528, EC 1.1.1.44). Catalysed by 6-phosphogluconate dehydrogenase: BCM40_00635. Alternatively: 6-Phospho-D-gluconate + NAD+ <=> D-Ribulose 5-phosphate + CO2 + NADH + H+ (R10221, EC 1.1.1.343). Catalysed by 6-phosphogluconate dehydrogenase: BCM40_00635.
4. D-Ribulose 5-phosphate <=> D-Xylulose 5-phosphate. Reaction R01529 (BCM40_05570), as in step 4 of module M00007.
5. From the product of step 3: D-Ribulose 5-phosphate <=> D-Ribose 5-phosphate. Reaction R01056 (BCM40_03170), as in step 5 of module M00007.
6. D-Ribose 5-phosphate + D-Xylulose 5-phosphate <=> Sedoheptulose 7-phosphate + D-Glyceraldehyde 3-phosphate. Reaction R01641 (BCM40_06050), as in step 3 of module M00007.
7. Sedoheptulose 7-phosphate + D-Glyceraldehyde 3-phosphate <=> D-Erythrose 4-phosphate + D-Fructose 6-phosphate. Reaction R08575 (BCM40_03120), as in step 2 of module M00007.
8. D-Erythrose 4-phosphate + D-Xylulose 5-phosphate <=> D-Fructose 6-phosphate + D-Glyceraldehyde 3-phosphate. Reaction R01067 (BCM40_06050), as in step 1 of module M00007.
9. D-Fructose 6-phosphate <=> alpha-D-Glucose 6-phosphate. alpha-D-Glucose 6-phosphate <=> D-Fructose 6-phosphate (R13199, EC 5.3.1.9). Catalysed by glucose-6-phosphate isomerase: BCM40_12150.
10. alpha-D-Glucose 6-phosphate <=> beta-D-Glucose 6-phosphate (R02739, EC 5.3.1.9). Catalysed by glucose-6-phosphate isomerase: BCM40_12150.

## Formaldehyde assimilation, ribulose monophosphate pathway (module M00345, partly present)
1. D-Ribulose 5-phosphate + Formaldehyde <=> D-arabino-Hex-3-ulose 6-phosphate. Reaction R05338. No gene is listed for this step.
2. D-arabino-Hex-3-ulose 6-phosphate <=> D-Fructose 6-phosphate. Reaction R05339. No gene is listed for this step.
3. D-Fructose 6-phosphate => D-Fructose 1,6-bisphosphate. ATP + D-Fructose 6-phosphate <=> ADP + D-Fructose 1,6-bisphosphate (R00756, EC 2.7.1.11). Catalysed by 6-phosphofructokinase 1: BCM40_09940.
4. D-Fructose 1,6-bisphosphate <=> D-Glyceraldehyde 3-phosphate. D-Fructose 1,6-bisphosphate <=> Glycerone phosphate + D-Glyceraldehyde 3-phosphate (R01068, EC 4.1.2.13). Catalysed by fructose-bisphosphate aldolase, class I: BCM40_12405; fructose-bisphosphate aldolase, class II: BCM40_03115.

## Further reactions
- D-Ribose 5-phosphate <=> 5-Phospho-alpha-D-ribose 1-diphosphate. ATP + D-Ribose 5-phosphate <=> AMP + 5-Phospho-alpha-D-ribose 1-diphosphate (R01049, EC 2.7.6.1). Catalysed by ribose-phosphate pyrophosphokinase: BCM40_01080, BCM40_15875.
- D-Glyceraldehyde 3-phosphate => 3-Phospho-D-glycerate. D-Glyceraldehyde 3-phosphate + NADP+ + H2O <=> 3-Phospho-D-glycerate + NADPH + H+ (R01058, EC 1.2.1.9). Catalysed by glyceraldehyde-3-phosphate dehydrogenase (NADP+): BCM40_06620.
- D-Fructose 1,6-bisphosphate => D-Fructose 6-phosphate. D-Fructose 1,6-bisphosphate + H2O <=> D-Fructose 6-phosphate + Orthophosphate (R00762, EC 3.1.3.11). Catalysed by fructose-1,6-bisphosphatase II: BCM40_03130; fructose-1,6-bisphosphatase III: BCM40_08480.
- alpha-D-Glucose 6-phosphate <=> beta-D-Fructose 6-phosphate (R02740, EC 5.3.1.9). Catalysed by glucose-6-phosphate isomerase: BCM40_12150.
- D-Gluconic acid => 6-Phospho-D-gluconate. ATP + D-Gluconic acid <=> ADP + 6-Phospho-D-gluconate (R01737, EC 2.7.1.12). Catalysed by gluconokinase: BCM40_00645.
- D-Ribose <=> D-Ribose 5-phosphate. ATP + D-Ribose <=> ADP + D-Ribose 5-phosphate (R01051, EC 2.7.1.15). Catalysed by ribokinase: BCM40_02355.
- alpha-D-Ribose 1-phosphate <=> D-Ribose 5-phosphate (R01057, EC 5.4.2.2, 5.4.2.7). Catalysed by phosphoglucomutase: BCM40_11380; phosphopentomutase: BCM40_06110.
- 2-Deoxy-D-ribose 1-phosphate <=> 2-Deoxy-D-ribose 5-phosphate (R02749, EC 5.4.2.7). Catalysed by phosphopentomutase: BCM40_06110.
- 2-Deoxy-D-ribose 5-phosphate <=> D-Glyceraldehyde 3-phosphate. 2-Deoxy-D-ribose 5-phosphate <=> D-Glyceraldehyde 3-phosphate + Acetaldehyde (R01066, EC 4.1.2.4). Catalysed by deoxyribose-phosphate aldolase: BCM40_09125.
- Deoxyribose <=> 2-Deoxy-D-ribose 5-phosphate. 2-Deoxy-D-ribose 5-phosphate + ADP <=> Deoxyribose + ATP (R02750, EC 2.7.1.15). Catalysed by ribokinase: BCM40_02355.

## Modules complete in this genome
- PRPP biosynthesis, ribose-5P => PRPP (M00005)
- Pentose phosphate pathway, non-oxidative phase, fructose-6P => ribose-5P (M00007)
